Pyrimidine catabolism in Oceanobacillus oncorhynchi Oc5
Subsystem of EMBL GEMs Oceanobacillus oncorhynchi Oc5, a genome-scale metabolic model of Oceanobacillus oncorhynchi Oc5. It holds 3 reactions and 3 genes.
The model file names no subsystems; reactions are grouped by the subsystem or pathway that their identifiers have in BiGG, VMH, KEGG or MetaCyc, so a group may be only a fragment of its pathway.

- 5,6-dihydrouracil + H2O -> H+ + N-Carbamoyl-beta-alanine in the cytosol. Dihydropyrimidinase (5,6-dihydrouracil) (EC 3.5.2.2), encoded by WP_042529551.1.
- 2 H+ + H2O + N-Carbamoyl-beta-alanine -> Beta-Alanine + CO2 + Ammonium in the cytosol. B-ureidopropionase (EC 3.5.1.6), encoded by WP_042532202.1.
- 5,6-dihydrouracil + NADP+ <-> H+ + NADPH + Uracil in the cytosol. Dihydrouracil dehydrogenase (NADP) (EC 1.3.1.2), encoded by WP_042532194.1.